# Phenazine biosynthesis - Shewanella violacea
KEGG pathway svo00405
Organism: Shewanella violacea (Prokaryotes > Bacteria > other Gammaproteobacteria > Shewanella)
Projected from a reference pathway through KEGG orthologs, so not all of it need apply to this organism.
Class: Metabolism > Biosynthesis of other secondary metabolites

[Reactions]
(5S,6S)-6-Amino-5-hydroxycyclohexa-1,3-diene-1-carboxylate <=> (1R,6S)-6-Amino-5-oxocyclohex-2-ene-1-carboxylate (R09707, EC 5.3.3.17). Catalysed by trans-2,3-dihydro-3-hydroxyanthranilate isomerase: SVI_2626.
Chorismate => Anthranilate. Chorismate + L-Glutamine <=> Anthranilate + Pyruvate + L-Glutamate (R00986, EC 4.1.3.27). Catalysed by anthranilate synthase component I: trpE (SVI_2803); anthranilate synthase component II: trpG (SVI_2804).
